Organism: Trichormus variabilis ATCC 29413. Proteins placed by automatic annotation (unreviewed entries).

Sub-pathway: iminoaspartate from L-aspartate (oxidase route)
Step 1 of 1: L-aspartate oxidase (EC 1.4.3.16). Genes: Ava_0636 (Q3MFH6)
  L-aspartate + O2 = iminosuccinate + H2O2 [RHEA:25876]

Sub-pathway: nicotinate D-ribonucleotide from nicotinate
Step 1 of 1: nicotinate phosphoribosyltransferase (EC 6.3.4.21). Genes: Ava_0414 (Q3MG46)
  5-phospho-alpha-D-ribose 1-diphosphate + nicotinate + ATP + H2O = nicotinate beta-D-ribonucleotide + ADP + phosphate + diphosphate [RHEA:36163]

Sub-pathway: nicotinate D-ribonucleotide from quinolinate
Step 1 of 1: nicotinate-nucleotide diphosphorylase (carboxylating) (EC 2.4.2.19). Genes: Ava_3136 (Q3M8E2)
  nicotinate beta-D-ribonucleotide + CO2 + diphosphate = quinolinate + 5-phospho-alpha-D-ribose 1-diphosphate + 2 H(+) [RHEA:12733]

Sub-pathway: deamido-NAD(+) from nicotinate D-ribonucleotide
Step 1 of 1: nicotinate-nucleotide adenylyltransferase (EC 2.7.7.18). Genes: nadD (Ava_0415, Q3MG45)
  nicotinate beta-D-ribonucleotide + ATP + H(+) = deamido-NAD(+) + diphosphate [RHEA:22860]

Sub-pathway: NAD(+) from deamido-NAD(+) (L-Gln route)
Step 1 of 1: NAD(+) synthase (glutamine-hydrolyzing) (EC 6.3.5.1). Genes: nadE (Ava_0417, Q3MG43)
  deamido-NAD(+) + L-glutamine + ATP + H2O = L-glutamate + AMP + diphosphate + NAD(+) + H(+) [RHEA:24384]

Pathway: NAD(+) biosynthesis (cofactor biosynthesis) in Trichormus variabilis ATCC 29413.
